# HIF-1 signaling pathway - Mus musculus (house mouse)
KEGG pathway mmu04066
Organism: Mus musculus (house mouse) (Eukaryotes > Animals > Mammals > Rodents)
Class: Environmental Information Processing > Signal transduction

Hypoxia-inducible factor 1 (HIF-1) is a transcription factor that functions as a master regulator of oxygen homeostasis. It consists of two subunits: an inducibly-expressed HIF-1alpha subunit and a constitutively-expressed HIF-1beta subunit. Under normoxia, HIF-1 alpha undergoes hydroxylation at specific prolyl residues which leads to an immediate ubiquitination and subsequent proteasomal degradation of the subunit. In contrast, under hypoxia, HIF-1 alpha subunit becomes stable and interacts with coactivators such as p300/CBP to modulate its transcriptional activity. Eventually, HIF-1 acts as a master regulator of numerous hypoxia-inducible genes under hypoxic conditions. The target genes of HIF-1 encode proteins that increase O2 delivery and mediate adaptive responses to O2 deprivation. Despite its name, HIF-1 is induced not only in response to reduced oxygen availability but also by other stimulants, such as nitric oxide, or various growth factors.

## Interactions and regulation
* Key: -> activation, -| inhibition, => induced expression, =| repressed expression, --- binding, -+- dissociation, ..> indirect effect, -/- lost interaction, ... state change.
* Il6 -> Il6ra
* Il6ra -> Stat3 (indirect effect)
* Stat3 => Hif1a
* Ifng -> Ifngr1/Ifngr2
* Ifngr1/Ifngr2 -> Nfkb1/Rela (indirect effect)
* Nfkb1/Rela => Hif1a
* Egf group (Egf, Igf1, Ins1, Ins2) -> Egfr group (Egfr, Erbb2, Igf1r, Insr)
* Egfr group -> Map2k1/Map2k2; Pik3ca group (Pik3ca, Pik3cd, Pik3r1, Pik3r2, Pik3r3, Pik3cb) (indirect effect)
* Map2k1/Map2k2 -> Mapk1/Mapk3
* Mapk1/Mapk3 -> Mknk1/Mknk2
* Mapk1/Mapk3 -| Eif4ebp1
* Mknk1/Mknk2 -> Eif4e/Eif4e1b/Eif4e2
* Eif4ebp1 -| Eif4e/Eif4e1b/Eif4e2
* Pik3ca group -> Akt1/Akt2/Akt3
* Akt1/Akt2/Akt3 -> Mtor (indirect effect)
* Mtor -> Rps6kb2/Rps6kb1
* Mtor -| Eif4ebp1
* Rps6kb2/Rps6kb1 -> Rps6/Gm4796
* Lipopolysaccharide -> Tlr4
* Tlr4 -> Nfkb1/Rela (indirect effect)
* the complex of Vhl + Rbx1 + Elob + Gm30155/Gm34005/Eloc -| Hif1a (ubiquitination)
* Nitric oxide -| Egln1/Egln2/Egln3
* Egln1/Egln2/Egln3 -> Hif1a
* Oxygen -> Egln1/Egln2/Egln3
* Fe2+ -> Egln1/Egln2/Egln3
* the complex of Arnt + Crebbp/Ep300 + Hif1a => Timp1; Ltbr; Epo; Trf/Inhca; Tfrc; Vegfa; Flt1; Egf; Serpine1; Angpt1/Angpt2/Angpt4; Tek; Edn1; Nos2; Nos3; Hmox1; Nppa; Slc2a1; Pdk1; Hk1 group (Hk1, Hk2, Hk3, Hkdc1); Pfkl/Pfkm/Pfkp; Gm29667/Gapdh; Aldoa group (Aldoa, Aldoc, Aldob, Aldoart1, Aldoart2); Pgk1/Pgk2; Pfkfb3; Ldhal6b group (Ldhal6b, Ldha, Ldhb, Ldhc); Bcl2; Cdkn1a/Cdkn1b; Eno1 group (Eno1, Eno2, Eno3, Eno1b)
* Ascorbate -> Egln1/Egln2/Egln3
* 2-Oxoglutarate -> Egln1/Egln2/Egln3
* Cybb -> Superoxide
* Superoxide -> Plcg1/Plcg2
* Plcg1/Plcg2 -> Diacylglycerol; D-myo-Inositol 1,4,5-trisphosphate
* Diacylglycerol -> Prkca/Prkcb/Prkcg
* Prkca/Prkcb/Prkcg -> Mtor
* Prkca/Prkcb/Prkcg -| Egln1/Egln2/Egln3
* Calcium cation -> Camk2d group (Camk2d, Camk2a, Camk2b, Camk2g)
* Camk2d group -> Crebbp/Ep300
* Pdk1 -| Pdha1/Pdha2/Pdhb (phosphorylation)

## Genes
* Gm30155 (102631956): elongin-C-like [K03872]
* Gm34005 (102637110): elongin-C-like [K03872]
* Ldhal6b (106557): L-lactate dehydrogenase A-like 6B [K00016; EC 1.1.1.27]
* Camk2d (108058): calcium/calmodulin-dependent protein kinase type II subunit delta isoform 2 [K04515; EC 2.7.11.17]
* Egln1 (112405): egl nine homolog 1 isoform 1 [K09592; EC 1.14.11.29]
* Egln2 (112406): prolyl hydroxylase EGLN2 isoform 1 [K09592; EC 1.14.11.29]
* Egln3 (112407): prolyl hydroxylase EGLN3 [K09592; EC 1.14.11.29]
* Gm29667 (115487111): uncharacterized protein Gm29667 [K00134; EC 1.2.1.12]
* Angpt1 (11600): angiopoietin-1 isoform 1 precursor [K05465]
* Angpt2 (11601): angiopoietin-2 precursor [K05466]
* Angpt4 (11602): angiopoietin-4 precursor [K05467]
* Akt1 (11651): RAC-alpha serine/threonine-protein kinase isoform 1 [K04456; EC 2.7.11.1]
* Akt2 (11652): RAC-beta serine/threonine-protein kinase [K04456; EC 2.7.11.1]
* Aldoa (11674): fructose-bisphosphate aldolase A isoform 2 [K01623; EC 4.1.2.13]
* Aldoc (11676): fructose-bisphosphate aldolase C [K01623; EC 4.1.2.13]
* Arnt (11863): aryl hydrocarbon receptor nuclear translocator isoform a [K09097]
* Bcl2 (12043): apoptosis regulator Bcl-2 isoform 1 [K02161]
* Camk2a (12322): calcium/calmodulin-dependent protein kinase type II subunit alpha isoform 2 [K04515; EC 2.7.11.17]
* Camk2b (12323): calcium/calmodulin-dependent protein kinase type II subunit beta isoform 2 [K04515; EC 2.7.11.17]
* Camk2g (12325): calcium/calmodulin-dependent protein kinase type II subunit gamma isoform 1 [K04515; EC 2.7.11.17]
* Cdkn1a (12575): cyclin-dependent kinase inhibitor 1 [K06625]
* Cdkn1b (12576): cyclin-dependent kinase inhibitor 1B [K06624]
* Crebbp (12914): histone lysine acetyltransferase CREBBP [K04498; EC 2.3.1.48]
* Cybb (13058): cytochrome b-245 heavy chain [K21421; EC 1.-.-.-]
* Edn1 (13614): endothelin-1 preproprotein [K16366]
* Egf (13645): pro-epidermal growth factor isoform 1 preproprotein [K04357]
* Egfr (13649): epidermal growth factor receptor isoform 1 precursor [K04361; EC 2.7.10.1]
* Eif4e (13684): eukaryotic translation initiation factor 4E isoform 1 [K03259]
* Eif4ebp1 (13685): eukaryotic translation initiation factor 4E-binding protein 1 [K07205]
* Eno1 (13806): alpha-enolase isoform 2 [K01689; EC 4.2.1.11]
* Eno2 (13807): gamma-enolase isoform 1 [K01689; EC 4.2.1.11]
* Eno3 (13808): beta-enolase [K01689; EC 4.2.1.11]
* Epas1 (13819): endothelial PAS domain-containing protein 1 [K09095]
* Epo (13856): erythropoietin isoform 1 precursor [K05437]
* Erbb2 (13866): receptor tyrosine-protein kinase erbB-2 precursor [K05083; EC 2.7.10.1]
* Flt1 (14254): vascular endothelial growth factor receptor 1 isoform 1 precursor [K05096; EC 2.7.10.1]
* Gapdh (14433): glyceraldehyde-3-phosphate dehydrogenase isoform 2 [K00134; EC 1.2.1.12]
* Hif1a (15251): hypoxia-inducible factor 1-alpha isoform 2 [K08268]
* Hk1 (15275): hexokinase-1 isoform HK1 [K00844; EC 2.7.1.1]
* Hk2 (15277): hexokinase-2 [K00844; EC 2.7.1.1]
* Hmox1 (15368): heme oxygenase 1 [K00510; EC 1.14.14.18]
* Ifng (15978): interferon gamma precursor [K04687]
* Ifngr1 (15979): interferon gamma receptor 1 precursor [K05132]
* Ifngr2 (15980): interferon gamma receptor 2 precursor [K05133]
* Igf1 (16000): insulin-like growth factor I isoform 4 preproprotein [K05459]
* Igf1r (16001): insulin-like growth factor 1 receptor precursor [K05087; EC 2.7.10.1]
* Il6 (16193): interleukin-6 isoform 1 precursor [K05405]
* Il6ra (16194): interleukin-6 receptor subunit alpha isoform 1 precursor [K05055]
* Ins1 (16333): insulin-1 preproprotein [K04526]
* Ins2 (16334): insulin-2 preproprotein [K04526]
* Insr (16337): insulin receptor isoform A preproprotein [K04527; EC 2.7.10.1]
* Ldha (16828): L-lactate dehydrogenase A chain isoform 1 [K00016; EC 1.1.1.27]
* Ldhb (16832): L-lactate dehydrogenase B chain isoform Ldhb [K00016; EC 1.1.1.27]
* Ldhc (16833): L-lactate dehydrogenase C chain [K00016; EC 1.1.1.27]
* Ltbr (17000): tumor necrosis factor receptor superfamily member 3 precursor [K03159]
* Pfkfb3 (170768): 6-phosphofructo-2-kinase/fructose-2,6-bisphosphatase 3 isoform 1 [K01103; EC 2.7.1.105, 3.1.3.46]
* Mknk1 (17346): MAP kinase-interacting serine/threonine-protein kinase 1 isoform a [K04372; EC 2.7.11.1]
* Mknk2 (17347): MAP kinase-interacting serine/threonine-protein kinase 2 [K04372; EC 2.7.11.1]
* Nfkb1 (18033): nuclear factor NF-kappa-B p105 subunit isoform 1 [K02580]
* Nos2 (18126): nitric oxide synthase, inducible isoform a [K13241; EC 1.14.13.39]
* Nos3 (18127): nitric oxide synthase 3 [K13242; EC 1.14.13.39]
* Pdha1 (18597): pyruvate dehydrogenase E1 component subunit alpha, somatic form, mitochondrial precursor [K00161; EC 1.2.4.1]
* Pdha2 (18598): pyruvate dehydrogenase E1 component subunit alpha, testis-specific form, mitochondrial precursor [K00161; EC 1.2.4.1]
* Pfkl (18641): ATP-dependent 6-phosphofructokinase, liver type isoform 1 [K00850; EC 2.7.1.11]
* Pfkm (18642): ATP-dependent 6-phosphofructokinase, muscle type [K00850; EC 2.7.1.11]
* Pgk1 (18655): phosphoglycerate kinase 1 [K00927; EC 2.7.2.3]
* Pgk2 (18663): phosphoglycerate kinase 2 [K00927; EC 2.7.2.3]
* Pik3ca (18706): phosphatidylinositol 4,5-bisphosphate 3-kinase catalytic subunit alpha isoform [K00922; EC 2.7.1.153]
* Pik3cd (18707): phosphatidylinositol 4,5-bisphosphate 3-kinase catalytic subunit delta isoform isoform a [K00922; EC 2.7.1.153]
* Pik3r1 (18708): phosphatidylinositol 3-kinase regulatory subunit alpha isoform 2 [K02649]
* Pik3r2 (18709): phosphatidylinositol 3-kinase regulatory subunit beta isoform 1 [K02649]
* Pik3r3 (18710): phosphatidylinositol 3-kinase regulatory subunit gamma isoform 1 [K02649]
* Prkca (18750): protein kinase C alpha type [K02677; EC 2.7.11.13]
* Prkcb (18751): protein kinase C beta type isoform 2 [K02677, K19662; EC 2.7.11.13, 2.7.11.13]
* Prkcg (18752): protein kinase C gamma type isoform 1 [K19663; EC 2.7.11.13]
* Serpine1 (18787): plasminogen activator inhibitor 1 precursor [K03982]
* Plcg1 (18803): 1-phosphatidylinositol 4,5-bisphosphate phosphodiesterase gamma-1 [K01116; EC 3.1.4.11]
* Rela (19697): transcription factor p65 isoform 1 [K04735]
* Rps6 (20104): small ribosomal subunit protein eS6 [K02991]
* Slc2a1 (20525): solute carrier family 2, facilitated glucose transporter member 1 isoform 1 [K07299]
* Stat3 (20848): signal transducer and activator of transcription 3 isoform 1 [K04692]
* Hk3 (212032): hexokinase-3 isoform 1 [K00844; EC 2.7.1.1]
* Hkdc1 (216019): hexokinase HKDC1 [K00844; EC 2.7.1.1]
* Gm4796 (216036): 40S ribosomal protein S6-like [K02991]
* Tek (21687): angiopoietin-1 receptor isoform 2 precursor [K05121; EC 2.7.10.1]
* Eif4e1b (218268): eukaryotic translation initiation factor 4E type 1B isoform 1 [K03259]
* Timp1 (21857): metalloproteinase inhibitor 1 isoform a precursor [K16451]
* Tlr4 (21898): toll-like receptor 4 precursor [K10160]
* Trf (22041): serotransferrin precursor [K14736]
* Tfrc (22042): transferrin receptor protein 1 [K06503]
* Vegfa (22339): vascular endothelial growth factor A, long form isoform 1 [K05448]
* Vhl (22346): von Hippel-Lindau disease tumor suppressor [K03871]
* Pdk1 (228026): [Pyruvate dehydrogenase (acetyl-transferring)] kinase isozyme 1, mitochondrial isoform 1 precursor [K12077; EC 2.7.11.2]
* Aldob (230163): fructose-bisphosphate aldolase B [K01623; EC 4.1.2.13]
* Nppa (230899): natriuretic peptides A preproprotein [K12334]
* Plcg2 (234779): 1-phosphatidylinositol 4,5-bisphosphate phosphodiesterase gamma-2 [K05859; EC 3.1.4.11]
* Akt3 (23797): RAC-gamma serine/threonine-protein kinase [K04456; EC 2.7.11.1]
* Map2k1 (26395): dual specificity mitogen-activated protein kinase kinase 1 isoform 1 [K04368; EC 2.7.12.2]
* Map2k2 (26396): dual specificity mitogen-activated protein kinase kinase 2 isoform 1 [K04369; EC 2.7.12.2]
* Mapk1 (26413): mitogen-activated protein kinase 1 [K04371; EC 2.7.11.24]
* Mapk3 (26417): mitogen-activated protein kinase 3 [K04371; EC 2.7.11.24]
* Eif4e2 (26987): eukaryotic translation initiation factor 4E type 2 isoform 1 [K03259]
* Ep300 (328572): histone acetyltransferase p300 [K04498; EC 2.3.1.48]
* Aldoart1 (353204): aldolase 1 A retrogene 1 [K01623; EC 4.1.2.13]
* Eno1b (433182): enolase 1B, retrotransposed [K01689; EC 4.2.1.11]
* Pfkp (56421): ATP-dependent 6-phosphofructokinase, platelet type isoform 1 [K00850; EC 2.7.1.11]
* Rbx1 (56438): E3 ubiquitin-protein ligase RBX1 [K03868; EC 2.3.2.32]
* Mtor (56717): serine/threonine-protein kinase mTOR [K07203; EC 2.7.11.1]
* Rps6kb2 (58988): ribosomal protein S6 kinase beta-2 [K04688; EC 2.7.11.1]
* Elob (67673): elongin-B [K03873]
* Eloc (67923): elongin-C isoform 2 [K03872]
* Pdhb (68263): pyruvate dehydrogenase E1 component subunit beta, mitochondrial precursor [K00162; EC 1.2.4.1]
* Cul2 (71745): cullin-2 [K03870]
* Inhca (71775): inhibitor of carbonic anhydrase precursor [K14736]
* Rps6kb1 (72508): ribosomal protein S6 kinase beta-1 isoform 1 [K04688; EC 2.7.11.1]
* Pik3cb (74769): phosphatidylinositol 4,5-bisphosphate 3-kinase catalytic subunit beta isoform [K00922; EC 2.7.1.153]
* Aldoart2 (79459): fructose-bisphosphate aldolase A-like [K01623; EC 4.1.2.13]

## Compounds on the reference map, across all species
ATP; Oxygen; Pyruvate; Acetyl-CoA; 2-Oxoglutarate; D-Glucose; Ascorbate; Calcium cation; Diacylglycerol; (S)-Lactate; Lipopolysaccharide; Nitric oxide; Superoxide; D-myo-Inositol 1,4,5-trisphosphate; Fe2+

## Related pathways
* Citrate cycle (TCA cycle); MAPK signaling pathway; Calcium signaling pathway; Ubiquitin mediated proteolysis; mTOR signaling pathway; PI3K-Akt signaling pathway; VEGF signaling pathway

## References
* Semenza GL. Oxygen homeostasis. Wiley Interdiscip Rev Syst Biol Med 2:336-61 (2010) doi:10.1002/wsbm.69
* Mole DR and Ratcliffe PJ. Cellular oxygen sensing in health and disease. Pediatr Nephrol 23:681-94 (2008) doi:10.1007/s00467-007-0632-x
* Kaelin WG Jr and Ratcliffe PJ. Oxygen sensing by metazoans: the central role of the HIF hydroxylase pathway. Mol Cell 30:393-402 (2008) doi:10.1016/j.molcel.2008.04.009
* Palazon A et al. Molecular pathways: hypoxia response in immune cells fighting or promoting cancer. Clin Cancer Res 18:1207-13 (2012) doi:10.1158/1078-0432.CCR-11-1591
* Majmundar AJ et al. Hypoxia-inducible factors and the response to hypoxic stress. Mol Cell 40:294-309 (2010) doi:10.1016/j.molcel.2010.09.022
* Greer SN et al. The updated biology of hypoxia-inducible factor. EMBO J 31:2448-60 (2012) doi:10.1038/emboj.2012.125
* Zagorska A and Dulak J. HIF-1: the knowns and unknowns of hypoxia sensing. Acta Biochim Pol 51:563-85 (2004)
* Semenza GL. Regulation of oxygen homeostasis by hypoxia-inducible factor 1. Physiology (Bethesda) 24:97-106 (2009) doi:10.1152/physiol.00045.2008
* Wenger RH et al. Integration of oxygen signaling at the consensus HRE. Sci STKE 2005:re12 (2005) doi:10.1126/stke.3062005re12
* Lee JW et al. Hypoxia-inducible factor (HIF-1)alpha: its protein stability and biological functions. Exp Mol Med 36:1-12 (2004) doi:10.1038/emm.2004.1
* Weidemann A and Johnson RS. Biology of HIF-1alpha. Cell Death Differ 15:621-7 (2008) doi:10.1038/cdd.2008.12
* Harris AL. Hypoxia--a key regulatory factor in tumour growth. Nat Rev Cancer 2:38-47 (2002) doi:10.1038/nrc704
* Knaup KX et al. Mutual regulation of hypoxia-inducible factor and mammalian target of rapamycin as a function of oxygen availability. Mol Cancer Res 7:88-98 (2009) doi:10.1158/1541-7786.MCR-08-0288
* Kaluz S et al. Regulation of gene expression by hypoxia: integration of the HIF-transduced hypoxic signal at the hypoxia-responsive element. Clin Chim Acta 395:6-13 (2008) doi:10.1016/j.cca.2008.05.002
* Cadenas S et al. Mitochondrial reprogramming through cardiac oxygen sensors in ischaemic heart disease. Cardiovasc Res 88:219-28 (2010) doi:10.1093/cvr/cvq256
* Berchner-Pfannschmidt U et al. Oxygen-sensing under the influence of nitric oxide. Cell Signal 22:349-56 (2010) doi:10.1016/j.cellsig.2009.10.004
